Candidatus Njordibacter sp. Uisw_058
====================================

Carbohydrate-active enzymes of this genome, by CAZy family (locus or protein name [GenBank protein]).
Taxonomy ID: 3230974
Lineage: cellular organisms; Bacteria; Pseudomonadati; Pseudomonadota; Gammaproteobacteria; Pseudomonadales; Candidatus Njordibacteraceae; Candidatus Njordibacter; unclassified Candidatus Njordibacter
Glycoside Hydrolases (GH) in 5 proteins; GlycosylTransferases (GT) in 21 proteins; Carbohydrate Esterases (CE) in 3 proteins; Carbohydrate-Binding Modules (CBM) in 3 proteins

GH23+CBM50+CBM50+CBM50
  ABXT59_06465 [XOJ92556.1]
GH103
  ABXT59_10290 [XOJ90630.1]
GH188
  ABXT59_09380 [XOJ90456.1]
GHnc
  ABXT59_01505 [XOJ91618.1]
  ABXT59_05210 [XOJ92320.1]
GT1
  ABXT59_11130 (fragment) [XOJ90794.1]
GT2
  ABXT59_13035 [XOJ91149.1]
  ABXT59_11050 [XOJ90778.1]
GT4
  ABXT59_06540 [XOJ92571.1]
  ABXT59_12105 [XOJ90973.1]
  ABXT59_12550 [XOJ91053.1]
  ABXT59_02405 [XOJ91789.1]
  ABXT59_02425 [XOJ91793.1]
  ABXT59_02385 [XOJ91785.1]
  ABXT59_11125 [XOJ90793.1]
GT4+GT4
  ABXT59_02430 [XOJ91794.1]
GT11
  ABXT59_09850 [XOJ90546.1]
GT19
  ABXT59_01770 (LpxB) [XOJ91670.1]
GT25
  ABXT59_09845 [XOJ90545.1]
GT28
  ABXT59_03690 (MurG) [XOJ92030.1]
GT30
  ABXT59_12100 [XOJ90972.1]
GT51
  ABXT59_00470 [XOJ91423.1]
  ABXT59_01380 (MrcB) [XOJ91600.1]
GT119
  ABXT59_03685 (FtsW) [XOJ92029.1]
  ABXT59_10335 (RodA) [XOJ90639.1]
GT121
  ABXT59_09825 [XOJ90541.1]
CE4
  ABXT59_07355 (PuuE) [XOJ90070.1]
CE9
  ABXT59_00655 (NagA) [XOJ91459.1]
CE11
  ABXT59_03720 (LpxC) [XOJ92035.1]
CBM50
  ABXT59_11265 [XOJ90820.1]
  ABXT59_01830 [XOJ91682.1]